Bile acid biosynthesis in Semnornis frantzii

Class: Lipid metabolism. Proteins placed by automatic annotation (unreviewed entries).

Other members. Genes: Cyp7a1 (SEMFRA_R01626, A0A7L2IH04)
